One subsystem of EMBL GEMs Bacteroides faecichinchillae JCM 17102, a genome-scale metabolic model of Bacteroides faecichinchillae JCM 17102: 3 reactions and 3 genes.
The model file names no subsystems; reactions are grouped by the subsystem or pathway that their identifiers have in BiGG, VMH, KEGG or MetaCyc, so a group may be only a fragment of its pathway.

reaction | equation | compartment | EC | gene rule | PMID
Acetyl CoA C acyltransferase  decanoyl CoA | Acetyl-CoA + Decanoyl CoA <=> 3-Oxododecanoyl-CoA + CoA | cytosol | 2.3.1.16 | - | -
Acyl CoA dehydrogenase  decanoyl CoA | NAD+ + Decanoyl CoA <=> Trans-Dec-2-enoyl-CoA + H+ + NADH | cytosol | 1.1.1, 1.3.99.3 | WP_025075961.1 | -
B-ketoacyl synthetase (n-C14:0) | Acetyl-CoA + 17 H+ + 6 Malonyl-CoA + 12 NADPH => 6 CO2 + 7 CoA + 5 H2O + 12 NADP+ + Tetradecanoate (n-C14:0) | cytosol | 2.3.1.41 | WP_025074669.1 and WP_025076181.1 | -

Genes: WP_025075961.1, WP_025074669.1, WP_025076181.1

Subsystem: Lipids